Organism: Candidatus Jettenia caeni. Proteins placed by automatic annotation (unreviewed entries).

Sub-pathway: cob(II)yrinate a,c-diamide from sirohydrochlorin (anaerobic route)
Step 6 of 10: cobalt-precorrin-5B (C(1))-methyltransferase (EC 2.1.1.195). Genes: cbiD (KSU1_C1429, I3IMT0)
  Co-precorrin-5B + S-adenosyl-L-methionine = Co-precorrin-6A + S-adenosyl-L-homocysteine [RHEA:26285]
Step 10 of 10: cobyrinate a,c-diamide synthase (glutamine-hydrolyzing) (EC 6.3.5.11). Genes: cbiA (KSU1_A0026, I3IGE8)
  cob(II)yrinate + 2 L-glutamine + 2 ATP + 2 H2O = cob(II)yrinate a,c diamide + 2 L-glutamate + 2 ADP + 2 phosphate + 2 H(+) [RHEA:26289]

Sub-pathway: adenosylcobalamin from cob(II)yrinate a,c-diamide
Step 5 of 7: adenosylcobinamide-phosphate guanylyltransferase (EC 2.7.7.62); adenosylcobinamide kinase (EC 2.7.1.156). Genes: KSU1_C1250 (I3IMA1)
  adenosylcob(III)inamide phosphate + GTP + H(+) = adenosylcob(III)inamide-GDP + diphosphate [RHEA:22712]
  adenosylcob(III)inamide + ATP = adenosylcob(III)inamide phosphate + ADP + H(+) [RHEA:15769]
  adenosylcob(III)inamide + GTP = adenosylcob(III)inamide phosphate + GDP + H(+) [RHEA:15765]
Step 7 of 7: adenosylcobinamide-GDP ribazoletransferase (EC 2.7.8.26). Genes: cobS (KSU1_C1249, I3IMA0)
  alpha-ribazole 5'-phosphate + adenosylcob(III)inamide-GDP = adenosylcob(III)alamin 5'-phosphate + GMP + H(+) [RHEA:23560]
  alpha-ribazole + adenosylcob(III)inamide-GDP = adenosylcob(III)alamin + GMP + H(+) [RHEA:16049]

Not placed at a step:
Member: threonine-phosphate decarboxylase (EC 4.1.1.81). Genes: KSU1_D0022 (I3INN6)
  O-phospho-L-threonine + H(+) = (R)-1-aminopropan-2-yl phosphate + CO2 [RHEA:11492]
Other members. Genes: KSU1_A0081 (I3IGK3), KSU1_C1243 (I3IM94), KSU1_C1258 (I3IMA9), cobD (KSU1_C1371, I3IMM2), KSU1_C1428 (I3IMS9), KSU1_C1430 (I3IMT1), KSU1_C1431 (I3IMT2), cobQ (KSU1_D0021, I3INN5)

Pathway: adenosylcobalamin biosynthesis (cofactor biosynthesis) in Candidatus Jettenia caeni.
